One subsystem of EMBL GEMs Neorickettsia risticii str Illinois, a genome-scale metabolic model of Neorickettsia risticii str Illinois: 74 reactions and 48 genes.
The model file names no subsystems; reactions are grouped by the subsystem or pathway that their identifiers have in BiGG, VMH, KEGG or MetaCyc, so a group may be only a fragment of its pathway.

1. S-adenosylmethione:2-demthylmenaquinole methyltransferase (menaquinone 8), EC 2.1.1.163
   2-Demethylmenaquinol 8 + S-Adenosyl-L-methionine → S-Adenosyl-L-homocysteine + H+ + Menaquinol 8  (cytosol)
   Genes: WP_015816751.1

2. L-aspartate oxidase, EC 1.5.99
   L-Aspartate + Fumarate → H+ + Iminoaspartate + Succinate  (cytosol)

3. Quinolinate synthase, EC 2.5.1.72
   Dihydroxyacetone phosphate + Iminoaspartate → 2 H2O + Phosphate + Quinolinate  (cytosol)
   Genes: WP_015816770.1

4. Nicotinate-nucleotide diphosphorylase (carboxylating), EC 2.4.2.19
   2 H+ + 5-Phospho-alpha-D-ribose 1-diphosphate + Quinolinate → CO2 + Nicotinate D-ribonucleotide + Diphosphate  (cytosol)
   Genes: WP_015816012.1

5. Biotin synthase (ala-L producing)
   L-Cysteine + Dethiobiotin → L-Alanine + Biotin + 2 H+  (cytosol)
   Genes: WP_015816456.1

6. Biotin synthase, EC 2.8.1.6
   Dethiobiotin + 2 Sulfur ⇌ Biotin + Hydrogen sulfide  (cytosol)

7. Biotin synthase, EC 2.8.1.6
   S-Adenosyl-L-methionine + Dethiobiotin + Sulfur → Biotin + 5'-Deoxyadenosine + H+ + L-Methionine  (cytosol)
   Genes: WP_015816456.1

8. 5'-deoxyadenosine nuclosidase
   5'-Deoxyadenosine + H2O → 5'-deoxyribose + Adenine  (cytosol)

9. 3,4-Dihydroxy-2-butanone-4-phosphate synthase, EC 4.1.99.12
   D-Ribulose 5-phosphate → 3,4-dihydroxy-2-butanone 4-phosphate + Formate + H+  (cytosol)
   Genes: WP_015816490.1 or WP_015816535.1

10. Riboflavin synthase, EC 2.5.1.78
   4-(1-D-Ribitylamino)-5-aminouracil + 3,4-dihydroxy-2-butanone 4-phosphate → 6,7-Dimethyl-8-(1-D-ribityl)lumazine + 2 H2O + Phosphate  (cytosol)
   Genes: WP_015816667.1

11. Riboflavin synthase, EC 2.5.1.9
   2 6,7-Dimethyl-8-(1-D-ribityl)lumazine → 4-(1-D-Ribitylamino)-5-aminouracil + Riboflavin  (cytosol)
   Genes: WP_015816667.1

12. Riboflavin kinase, EC 2.7.1.26
   ATP + Riboflavin → ADP + FMN + H+  (cytosol)
   Genes: WP_012779434.1

13. FMN adenylyltransferase, EC 2.7.7.2
   ATP + FMN + H+ → FAD + Diphosphate  (cytosol)
   Genes: WP_012779434.1

14. Dihydroneopterin aldolase reversible, EC 4.1.2.25
   Dihydroneopterin ⇌ 6-hydroxymethyl dihydropterin + Glycolaldehyde  (cytosol)
   Genes: WP_015816589.1

15. 6-hydroxymethyl-dihydropterin pyrophosphokinase, EC 2.7.6.3
   6-hydroxymethyl dihydropterin + ATP → 6-hydroxymethyl-dihydropterin pyrophosphate + AMP + H+  (cytosol)
   Genes: WP_015816328.1

16. Dihydropteroate synthase, EC 2.5.1.15
   4-Aminobenzoate + 6-hydroxymethyl-dihydropterin pyrophosphate → Dihydropteroate + Diphosphate  (cytosol)
   Genes: WP_015816327.1

17. Dihydrofolate synthase, EC 6.3.2.17
   ATP + Dihydropteroate + L-Glutamate → ADP + 7,8-Dihydrofolate + H+ + Phosphate  (cytosol)
   Genes: WP_081436407.1

18. Dihydrofolate reductase, EC 1.5.1.3
   7,8-Dihydrofolate + H+ + NADPH ⇌ NADP+ + 5,6,7,8-Tetrahydrofolate  (cytosol)

19. 1-deoxy-D-xylulose 5-phosphate synthase, EC 2.2.1.7
   Glyceraldehyde 3-phosphate + H+ + Pyruvate → CO2 + 1-deoxy-D-xylulose 5-phosphate  (cytosol)

20. 1-deoxy-D-xylulose reductoisomerase, EC 1.1.1.267
   1-deoxy-D-xylulose 5-phosphate + H+ + NADPH → 2-C-methyl-D-erythritol 4-phosphate + NADP+  (cytosol)
   Genes: WP_015816294.1

21. 2-C-methyl-D-erythritol 4-phosphate cytidylyltransferase, EC 2.7.7.60
   2-C-methyl-D-erythritol 4-phosphate + CTP + H+ → 4-(cytidine 5'-diphospho)-2-C-methyl-D-erythritol + Diphosphate  (cytosol)
   Genes: WP_015816057.1

22. 4-(cytidine 5'-diphospho)-2-C-methyl-D-erythritol kinase, EC 2.7.1.148
   4-(cytidine 5'-diphospho)-2-C-methyl-D-erythritol + ATP → 2-phospho-4-(cytidine 5'-diphospho)-2-C-methyl-D-erythritol + ADP + H+  (cytosol)
   Genes: WP_015816562.1

23. 2-C-methyl-D-erythritol 2,4-cyclodiphosphate synthase, EC 4.6.1.12
   2-phospho-4-(cytidine 5'-diphospho)-2-C-methyl-D-erythritol → 2-C-methyl-D-erythritol 2,4-cyclodiphosphate + CMP  (cytosol)
   Genes: WP_015816025.1

24. 2C-methyl-D-erythritol 2,4 cyclodiphosphate dehydratase
   2-C-methyl-D-erythritol 2,4-cyclodiphosphate + NADH → 1-hydroxy-2-methyl-2-(E)-butenyl 4-diphosphate + H2O + NAD+  (cytosol)
   Genes: WP_015816610.1

25. 1-hydroxy-2-methyl-2-(E)-butenyl 4-diphosphate reductase (dmpp), EC 1.17.1.2
   H+ + 1-hydroxy-2-methyl-2-(E)-butenyl 4-diphosphate + NADH → Dimethylallyl diphosphate + H2O + NAD+  (cytosol)
   Genes: WP_015816265.1 or WP_015816277.1

26. Dimethylallyltranstransferase, EC 2.5.1.1
   Dimethylallyl diphosphate + Isopentenyl diphosphate → Geranyl diphosphate + Diphosphate  (cytosol)
   Genes: WP_015816114.1 or WP_015816528.1

27. Geranyltranstransferase, EC 2.5.1.10
   Geranyl diphosphate + Isopentenyl diphosphate → Farnesyl diphosphate + Diphosphate  (cytosol)
   Genes: WP_015816114.1 or WP_015816528.1

28. Heme O synthase, EC 2.5.1.-
   Farnesyl diphosphate + H2O + Protoheme → Heme O + Diphosphate  (cytosol)
   Genes: WP_041351501.1

29. Octaprenyl pyrophosphate synthase, EC 2.5.1.90
   Farnesyl diphosphate + 5 Isopentenyl diphosphate → All-trans-Octaprenyl diphosphate + 5 Diphosphate  (cytosol)
   Genes: WP_015816114.1

30. 1,4-dihydroxy-2-naphthoate octaprenyltransferase
   1,4-Dihydroxy-2-naphthoate + All-trans-Octaprenyl diphosphate → 2-Demethylmenaquinone 8 + CO2 + H+ + Diphosphate  (cytosol)

31. S-adenosylmethione:2-demethylmenaquinone methyltransferase
   2-Demethylmenaquinone 8 + S-Adenosyl-L-methionine → S-Adenosyl-L-homocysteine + H+ + Menaquinone 8  (cytosol)
   Genes: WP_015816751.1

32. 1-hydroxy-2-methyl-2-(E)-butenyl 4-diphosphate reductase (ipdp), EC 1.17.1.2
   H+ + 1-hydroxy-2-methyl-2-(E)-butenyl 4-diphosphate + NADH → H2O + Isopentenyl diphosphate + NAD+  (cytosol)
   Genes: WP_015816265.1 or WP_015816277.1

33. Thiazole phosphate synthesis
   ATP + L-Cysteine + 1-deoxy-D-xylulose 5-phosphate + L-Tyrosine → 4-Methyl-5-(2-phosphoethyl)-thiazole + L-Alanine + AMP + CO2 + H+ + H2O + Diphosphate + 4-Hydroxy-benzyl alcohol  (cytosol)
   Genes: WP_015816125.1

34. Thiamine-phosphate diphosphorylase, EC 2.5.1.3
   2-Methyl-4-amino-5-hydroxymethylpyrimidine diphosphate + 4-Methyl-5-(2-phosphoethyl)-thiazole + H+ → Diphosphate + Thiamin monophosphate  (cytosol)
   Genes: WP_015816091.1 or WP_015816753.1

35. Thiamine-phosphate kinase, EC 2.7.4.16
   ATP + Thiamin monophosphate → ADP + Thiamine diphosphate  (cytosol)
   Genes: WP_015816125.1

36. Thiazole phosphate synthesis
   ATP + Dehydroglycine + 1-deoxy-D-xylulose 5-phosphate + H+ + IscS with bound sulfur + NADPH → 4-Methyl-5-(2-phosphoethyl)-thiazole + AMP + CO2 + 2 H2O + IscS sulfur acceptor protein + NADP+ + Diphosphate  (cytosol)

37. ISC Cysteine desulfuration
   L-Cysteine + IscS sulfur acceptor protein → L-Alanine + IscS with bound sulfur  (cytosol)
   Genes: WP_015816163.1 or WP_015816176.1

38. ISC [2Fe-2S] regeneration
   [2Fe-1S] desulfurated iron-sulfur cluster + IscS with bound sulfur + IscU scaffold protein → 4 H+ + IscS sulfur acceptor protein + IscU with bound [2Fe-2S] cluster  (cytosol)
   Genes: WP_015816163.1 and WP_015816175.1

39. ISC [2Fe-2S] Transfer
   4 H+ + IscU with bound [2Fe-2S] cluster → [2Fe-2S] iron-sulfur cluster + IscU scaffold protein  (cytosol)
   Genes: WP_015816175.1 and WP_015816314.1

40. Biotin synthase
   [2Fe-2S] iron-sulfur cluster + S-Adenosyl-L-methionine + Dethiobiotin → [2Fe-1S] desulfurated iron-sulfur cluster + Biotin + 5'-Deoxyadenosine + H+ + L-Methionine  (cytosol)
   Genes: WP_015816456.1

41. Glutathione oxidoreductase, EC 1.8.1.7
   Oxidized glutathione + H+ + NADPH ⇌ 2 Reduced glutathione + NADP+  (cytosol)

42. GTP cyclohydrolase I, EC 3.5.4.16
   GTP + H2O → 2-Amino-4-hydroxy-6-(erythro-1,2,3-trihydroxypropyl)dihydropteridine triphosphate + Formate + H+  (cytosol)
   Genes: WP_015816436.1

43. GTP cyclohydrolase II (25drapp), EC 3.5.4.25
   GTP + 3 H2O → 2,5-Diamino-6-(ribosylamino)-4-(3H)-pyrimidinone 5'-phosphate + Formate + 2 H+ + Diphosphate  (cytosol)
   Genes: WP_015816490.1 or WP_015816535.1

44. Diaminohydroxyphosphoribosylaminopryrimidine deaminase (25drapp), EC 3.5.4.26
   2,5-Diamino-6-(ribosylamino)-4-(3H)-pyrimidinone 5'-phosphate + H+ + H2O → 5-Amino-6-(5'-phosphoribosylamino)uracil + Ammonium  (cytosol)
   Genes: WP_049751174.1

45. 5-amino-6-(5-phosphoribosylamino)uracil reductase, EC 1.1.1.193
   5-Amino-6-(5'-phosphoribosylamino)uracil + H+ + NADPH → 5-Amino-6-(5'-phosphoribitylamino)uracil + NADP+  (cytosol)
   Genes: WP_049751174.1

46. Pyrimidine phosphatase, EC 3.1.3.-
   5-Amino-6-(5'-phosphoribitylamino)uracil + H2O → 4-(1-D-Ribitylamino)-5-aminouracil + Phosphate  (cytosol)

47. Hydroxymethylpyrimidine kinase (ATP), EC 2.7.1.49
   4-Amino-5-hydroxymethyl-2-methylpyrimidine + ATP → 4-Amino-2-methyl-5-phosphomethylpyrimidine + ADP + H+  (cytosol)
   Genes: WP_015816753.1

48. Phosphomethylpyrimidine kinase, EC 2.7.4.7
   4-Amino-2-methyl-5-phosphomethylpyrimidine + ATP → 2-Methyl-4-amino-5-hydroxymethylpyrimidine diphosphate + ADP  (cytosol)
   Genes: WP_015816753.1

49. 3-methyl-2-oxobutanoate hydroxymethyltransferase, EC 2.1.2.11
   3-Methyl-2-oxobutanoate + H2O + 5,10-Methylenetetrahydrofolate → 2-Dehydropantoate + 5,6,7,8-Tetrahydrofolate  (cytosol)

50. 2-dehydropantoate 2-reductase, EC 1.1.1.169
   2-Dehydropantoate + H+ + NADPH → NADP+ + (R)-Pantoate  (cytosol)

51. Pantothenate synthase, EC 6.3.2.1
   Beta-Alanine + ATP + (R)-Pantoate → AMP + H+ + (R)-Pantothenate + Diphosphate  (cytosol)

52. Pantothenate kinase, EC 2.7.1.33
   ATP + (R)-Pantothenate → D-4'-Phosphopantothenate + ADP + H+  (cytosol)

53. Phosphopantothenate-cysteine ligase, EC 6.3.2.5
   D-4'-Phosphopantothenate + CTP + L-Cysteine → N-((R)-4-Phosphopantothenoyl)-L-cysteine + CMP + H+ + Diphosphate  (cytosol)

54. Phosphopantothenoylcysteine decarboxylase, EC 4.1.1.36
   N-((R)-4-Phosphopantothenoyl)-L-cysteine + H+ → CO2 + Pantetheine 4'-phosphate  (cytosol)

55. Pantetheine-phosphate adenylyltransferase, EC 2.7.7.3
   ATP + H+ + Pantetheine 4'-phosphate → Dephospho-CoA + Diphosphate  (cytosol)
   Genes: WP_015816771.1

56. Dephospho-CoA kinase, EC 2.7.1.24
   ATP + Dephospho-CoA → ADP + CoA + H+  (cytosol)
   Genes: WP_015816179.1

57. NAD diphosphatase, EC 3.6.1.9
   H2O + NAD+ → AMP + 2 H+ + NMN  (cytosol)
   Genes: WP_015816313.1

58. Nicotinamide-nucleotide adenylyltransferase, EC 2.7.7.18
   ATP + H+ + NMN → NAD+ + Diphosphate  (cytosol)
   Genes: WP_049751178.1

59. NAD kinase, EC 2.7.1.23
   ATP + NAD+ → ADP + H+ + NADP+  (cytosol)
   Genes: WP_015816193.1

60. NAD synthase (nh3), EC 6.3.1.5
   ATP + Deamino-NAD+ + Ammonium → AMP + H+ + NAD+ + Diphosphate  (cytosol)
   Genes: WP_012779497.1

61. Naphthoate synthase, EC 4.1.3.36
   O-Succinylbenzoyl-CoA → CoA + 1,4-Dihydroxy-2-naphthoate  (cytosol)

62. Pyridoxamine kinase, EC 2.7.1.35
   ATP + Pyridoxamine → ADP + H+ + Pyridoxamine 5'-phosphate  (cytosol)

63. Pyridoxamine 5'-phosphate oxidase, EC 1.4.3.5
   H2O + O2 + Pyridoxamine 5'-phosphate → Hydrogen peroxide + Ammonium + Pyridoxal 5'-phosphate  (cytosol)
   Genes: WP_015816241.1

64. Tyrosine lyase, EC 4.1.99.19
   S-Adenosyl-L-methionine + NADPH + L-Tyrosine → P-Cresol + 5'-Deoxyadenosine + Dehydroglycine + H+ + L-Methionine + NADP+  (cytosol)
   Genes: WP_015816312.1

65. Coproporphyrinogen oxidase (O2 required), EC 1.3.3.3
   Coproporphyrinogen III + 2 H+ + O2 → 2 CO2 + 2 H2O + Protoporphyrinogen IX  (cytosol)
   Genes: WP_015816299.1

66. Protoporphyrinogen oxidase (aerobic), EC 1.3.3.4
   1.5 O2 + Protoporphyrinogen IX → 3 H2O + Protoporphyrin  (cytosol)
   Genes: WP_015816018.1 or WP_015816227.1

67. Ferrochelatase, EC 4.99.1.1
   Fe2+ + Protoporphyrin → 2 H+ + Protoheme  (cytosol)
   Genes: WP_015816605.1

68. Glutamate-1-semialdehyde aminotransferase, EC 5.4.3.8
   L-Glutamate 1-semialdehyde ⇌ 5-Amino-4-oxopentanoate  (cytosol)

69. Porphobilinogen synthase, EC 4.2.1.24
   2 5-Amino-4-oxopentanoate → H+ + 2 H2O + Porphobilinogen  (cytosol)
   Genes: WP_015816257.1

70. Hydroxymethylbilane synthase, EC 4.3.1.8
   H2O + 4 Porphobilinogen → Hydroxymethylbilane + 4 Ammonium  (cytosol)
   Genes: WP_015816250.1

71. Uroporphyrinogen-III synthase, EC 4.2.1.75
   Hydroxymethylbilane → H2O + Uroporphyrinogen III  (cytosol)

72. Uroporphyrinogen decarboxylase (uroporphyrinogen III), EC 4.1.1.37
   4 H+ + Uroporphyrinogen III → 4 CO2 + Coproporphyrinogen III  (cytosol)
   Genes: WP_049751183.1

73. Glutamyl-tRNA reductase, EC 1.2.1.70
   L-Glutamyl-tRNA(Glu) + H+ + NADPH → L-Glutamate 1-semialdehyde + NADP+ + TRNA (Glu)  (cytosol)

74. Glutamyl-tRNA synthetase, EC 6.1.1.24
   ATP + L-Glutamate + TRNA (Glu) → AMP + L-Glutamyl-tRNA(Glu) + Diphosphate  (cytosol)
   Genes: WP_015816360.1 or WP_015816575.1

Subsystem: Cofactor and Prosthetic Group Biosynthesis